Organism: Pisum sativum
Source: MapMan bin assignment (PLAZA 5.0)

Genes assigned to this bin (1):
- Psat6g226160

MapMan bin: Protein biosynthesis > aminoacyl-tRNA synthetase activities > glutamine-tRNA ligase
Identifier: 17.2.6
Parent bin: Protein biosynthesis > aminoacyl-tRNA synthetase activities
